One subsystem of Lelliottia_amnigena_S28_bc28_testmultiplegenomes (TheMEMOLab/SalmonMicrobialGenomeAtlas_SMGA), a genome-scale metabolic model of Lelliottia amnigena: 20 reactions and 46 genes.
The model file names no subsystems; reactions are grouped by the subsystem or pathway that their identifiers have in BiGG, VMH, KEGG or MetaCyc, so a group may be only a fragment of its pathway.

- ATP + Oxaloacetate -> ADP + CO2 + Phosphoenolpyruvate in the cytosol. ATP oxaloacetate carboxy lyase transphosphorylatingphosphoenolpyruvate forming (EC 4.1.1.49), encoded by Lelliottia_amnigena_S28_bc28__testmultiplegenomes.RAST.CDS.2689.
- H+ + ADP + Phosphoenolpyruvate -> ATP + Pyruvate in the cytosol. ATP pyruvate 2 O phosphotransferase (EC 2.7.1.40), encoded by Lelliottia_amnigena_S28_bc28__testmultiplegenomes.RAST.CDS.4282 or Lelliottia_amnigena_S28_bc28__testmultiplegenomes.RAST.CDS.4281 or Lelliottia_amnigena_S28_bc28__testmultiplegenomes.RAST.CDS.413.
- H+ + Pyruvate + Thiamine diphosphate -> CO2 + Hydroxy ethyl Thiamin diphosphate in the cytosol. pyruvate thiamin diphosphate acetaldehydetransferase decarboxylating (EC 1.2.4.1, 2.2.1.6, 4.1.1.1), encoded by Lelliottia_amnigena_S28_bc28__testmultiplegenomes.RAST.CDS.4736 or ((Lelliottia_amnigena_S28_bc28__testmultiplegenomes.RAST.CDS.2461 or Lelliottia_amnigena_S28_bc28__testmultiplegenomes.RAST.CDS.1591 or Lelliottia_amnigena_S28_bc28__testmultiplegenomes.RAST.CDS.2264) and (Lelliottia_amnigena_S28_bc28__testmultiplegenomes.RAST.CDS.1590 or Lelliottia_amnigena_S28_bc28__testmultiplegenomes.RAST.CDS.2462 or Lelliottia_amnigena_S28_bc28__testmultiplegenomes.RAST.CDS.2263 or Lelliottia_amnigena_S28_bc28__testmultiplegenomes.RAST.CDS.1589)) or Lelliottia_amnigena_S28_bc28__testmultiplegenomes.RAST.CDS.3706 or Lelliottia_amnigena_S28_bc28__testmultiplegenomes.RAST.CDS.1547.
- Hydroxy ethyl Thiamin diphosphate -> Thiamine diphosphate + Acetaldehyde in the cytosol. R00755 (EC 4.1.1.1), encoded by Lelliottia_amnigena_S28_bc28__testmultiplegenomes.RAST.CDS.3706.
- H2O + NADP+ + Acetaldehyde -> 2 H+ + NADPH + Acetate in the cytosol. Acetaldehyde NADP plus oxidoreductase (EC 1.2.1.3, 1.2.1.4, 1.2.1.5), encoded by Lelliottia_amnigena_S28_bc28__testmultiplegenomes.RAST.CDS.3090 or Lelliottia_amnigena_S28_bc28__testmultiplegenomes.RAST.CDS.1261 or Lelliottia_amnigena_S28_bc28__testmultiplegenomes.RAST.CDS.2129 or Lelliottia_amnigena_S28_bc28__testmultiplegenomes.RAST.CDS.3084.
- ATP + CoA + Acetate -> H+ + Diphosphate + AMP + Acetyl-CoA in the cytosol. Acetate CoA ligase AMP forming (EC 6.2.1.1), encoded by Lelliottia_amnigena_S28_bc28__testmultiplegenomes.RAST.CDS.1979.
- NAD+ + Ethanol <-> H+ + NADH + Acetaldehyde in the cytosol. ethanol NAD plus oxidoreductase (EC 1.1.1.1, 1.1.1.71), encoded by Lelliottia_amnigena_S28_bc28__testmultiplegenomes.RAST.CDS.4412 or Lelliottia_amnigena_S28_bc28__testmultiplegenomes.RAST.CDS.458 or Lelliottia_amnigena_S28_bc28__testmultiplegenomes.RAST.CDS.2868 or Lelliottia_amnigena_S28_bc28__testmultiplegenomes.RAST.CDS.457 or Lelliottia_amnigena_S28_bc28__testmultiplegenomes.RAST.CDS.2130 or Lelliottia_amnigena_S28_bc28__testmultiplegenomes.RAST.CDS.4411.
- Hydroxy ethyl Thiamin diphosphate + Lipoamide -> Thiamine diphosphate + S-Acetyldihydrolipoamide in the cytosol. R03270 (EC 1.2.4.1), encoded by Lelliottia_amnigena_S28_bc28__testmultiplegenomes.RAST.CDS.1547.
- CoA + S-Acetyldihydrolipoamide -> Acetyl-CoA + Dihydrolipoamide in the cytosol. acetyl CoA enzyme N6 dihydrolipoyllysine S acetyltransferase (EC 2.3.1.12), encoded by Lelliottia_amnigena_S28_bc28__testmultiplegenomes.RAST.CDS.1546.
- NAD+ + L-Lactate <-> H+ + Pyruvate + NADH in the cytosol. S Lactate NAD plus oxidoreductase (EC 1.1.1.27), encoded by Lelliottia_amnigena_S28_bc28__testmultiplegenomes.RAST.CDS.46 or Lelliottia_amnigena_S28_bc28__testmultiplegenomes.RAST.CDS.2145.
- D-Glycerate 2-phosphate <-> H2O + Phosphoenolpyruvate in the cytosol. 2 phospho D glycerate hydro lyase phosphoenolpyruvate forming (EC 4.2.1.11), encoded by Lelliottia_amnigena_S28_bc28__testmultiplegenomes.RAST.CDS.3326.
- D-Glucose 6-phosphate -> D-Glucose 1-phosphate in the cytosol. alpha D Glucose 1 phosphate 1 6 phosphomutase (EC 5.4.2.2, 5.4.2.5), encoded by Lelliottia_amnigena_S28_bc28__testmultiplegenomes.RAST.CDS.1039.
- Glyceraldehyde 3-phosphate <-> Dihydroxyacetone phosphate in the cytosol. D glyceraldehyde 3 phosphate aldose ketose isomerase (EC 5.3.1.1), encoded by Lelliottia_amnigena_S28_bc28__testmultiplegenomes.RAST.CDS.2421.
- Phosphate + NAD+ + Glyceraldehyde 3-phosphate <-> H+ + NADH + 3-Phospho-D-glyceroyl phosphate in the cytosol. D glyceraldehyde 3 phosphate NAD plus oxidoreductase phosphorylating (EC 1.2.1.12, 1.2.1.59), encoded by Lelliottia_amnigena_S28_bc28__testmultiplegenomes.RAST.CDS.107 or Lelliottia_amnigena_S28_bc28__testmultiplegenomes.RAST.CDS.539.
- ATP + 3-Phospho-D-glycerate <-> ADP + 3-Phospho-D-glyceroyl phosphate in the cytosol. ATP 3 phospho D glycerate 1 phosphotransferase (EC 2.7.2.3), encoded by Lelliottia_amnigena_S28_bc28__testmultiplegenomes.RAST.CDS.3202.
- D-Glycerate 2-phosphate <-> 3-Phospho-D-glycerate in the cytosol. 2 Phospho D glycerate 2 3 phosphomutase (EC 5.4.2.1, 5.4.2.11, 5.4.2.12), encoded by (Lelliottia_amnigena_S28_bc28__testmultiplegenomes.RAST.CDS.989 or Lelliottia_amnigena_S28_bc28__testmultiplegenomes.RAST.CDS.1664) or Lelliottia_amnigena_S28_bc28__testmultiplegenomes.RAST.CDS.2152.
- D-Glucose <-> glc_bD in the cytosol. D glucose 1 epimerase (EC 5.1.3.3), encoded by Lelliottia_amnigena_S28_bc28__testmultiplegenomes.RAST.CDS.988.
- H2O + Arbutin 6-phosphate -> Beta D glucose 6 phosphate + Hydroquinone in the cytosol. Arbutin 6 phosphate glucohydrolase (EC 3.2.1.86), encoded by Lelliottia_amnigena_S28_bc28__testmultiplegenomes.RAST.CDS.2518 or Lelliottia_amnigena_S28_bc28__testmultiplegenomes.RAST.CDS.3636 or Lelliottia_amnigena_S28_bc28__testmultiplegenomes.RAST.CDS.3372 or Lelliottia_amnigena_S28_bc28__testmultiplegenomes.RAST.CDS.919 or Lelliottia_amnigena_S28_bc28__testmultiplegenomes.RAST.CDS.2251 or Lelliottia_amnigena_S28_bc28__testmultiplegenomes.RAST.CDS.3885 or Lelliottia_amnigena_S28_bc28__testmultiplegenomes.RAST.CDS.3221.
- Beta D glucose 6 phosphate <-> D-Fructose 6-phosphate in the cytosol. beta D Glucose 6 phosphate ketol isomerase (EC 5.3.1.9), encoded by Lelliottia_amnigena_S28_bc28__testmultiplegenomes.RAST.CDS.2032.
- H2O + salc6p -> Beta D glucose 6 phosphate + 2 Hydroxymethyl phenol in the cytosol. Salicin 6 phosphate glucohydrolase (EC 3.2.1.86), encoded by Lelliottia_amnigena_S28_bc28__testmultiplegenomes.RAST.CDS.3372 or Lelliottia_amnigena_S28_bc28__testmultiplegenomes.RAST.CDS.3636 or Lelliottia_amnigena_S28_bc28__testmultiplegenomes.RAST.CDS.2518 or Lelliottia_amnigena_S28_bc28__testmultiplegenomes.RAST.CDS.3221 or Lelliottia_amnigena_S28_bc28__testmultiplegenomes.RAST.CDS.3885 or Lelliottia_amnigena_S28_bc28__testmultiplegenomes.RAST.CDS.2251 or Lelliottia_amnigena_S28_bc28__testmultiplegenomes.RAST.CDS.919.

Subsystem: Glycolysis / Gluconeogenesis